A KEGG organism pathway
Organism: Flavobacterium agricola (Prokaryotes > Bacteria > Bacteroidota > Flavobacterium)
The steps and any description are KEGG's general ones. This genome's genes are matched to them by orthology.

Reactions:
  Succinate + Quinone => Fumarate + Hydroquinone. Quinone + Succinate <=> Hydroquinone + Fumarate (R02164, EC 1.3.5.1). Catalysed by succinate dehydrogenase flavoprotein subunit: K5I29_11475, K5I29_10115; succinate dehydrogenase iron-sulfur subunit: K5I29_11470, K5I29_10110; succinate dehydrogenase cytochrome b subunit: K5I29_11480, K5I29_10120.
  Ubiquinone + NADH + H+ => Ubiquinol + NAD+. Ubiquinone + NADH + H+ + 4 H+ <=> Ubiquinol + NAD+ + 4 H+ (R11945, EC 7.1.1.2). Catalysed by NADH-quinone oxidoreductase subunit A: K5I29_12340; NADH-quinone oxidoreductase subunit B: K5I29_12345; NADH-quinone oxidoreductase subunit C: K5I29_12350; NADH-quinone oxidoreductase subunit D: K5I29_12355; NADH-quinone oxidoreductase subunit E: K5I29_12360; NADH-quinone oxidoreductase subunit F: nuoF (K5I29_12365); NADH-quinone oxidoreductase subunit G: K5I29_12370; NADH-quinone oxidoreductase subunit H: nuoH (K5I29_12375); NADH-quinone oxidoreductase subunit I: K5I29_12380; NADH-quinone oxidoreductase subunit J: K5I29_12385; NADH-quinone oxidoreductase subunit K: nuoK (K5I29_12390); NADH-quinone oxidoreductase subunit M: K5I29_12400; NADH-quinone oxidoreductase subunit N: K5I29_12405.

Other genes on the map:
  K5I29_01735: NAD(P)/FAD-dependent oxidoreductase [K03885; EC 1.6.5.9]
  cyoE (K5I29_09560): heme o synthase [K02257; EC 2.5.1.141]
  K5I29_09550: cytochrome c oxidase subunit 3 [K02276; EC 7.1.1.9]
  K5I29_09555: cytochrome c oxidase subunit 3 [K02276; EC 7.1.1.9]
  K5I29_09625: cbb3-type cytochrome c oxidase subunit I [K02274; EC 7.1.1.9]
  K5I29_09630: cytochrome c oxidase subunit II [K02275; EC 7.1.1.9]
  K5I29_07130: COX15/CtaA family protein [K02259; EC 1.17.99.9]
  ccoN (K5I29_05870): cytochrome-c oxidase, cbb3-type subunit I [K15862; EC 7.1.1.9]
  K5I29_05865: c-type cytochrome [K00406]
  K5I29_10550: c-type cytochrome [K08738]
  atpA (K5I29_10315): F0F1 ATP synthase subunit alpha [K02111; EC 7.1.2.2, 7.2.2.1]
  atpD (K5I29_12000): F0F1 ATP synthase subunit beta [K02112; EC 7.1.2.2, 7.2.2.1]
  atpG (K5I29_10310): ATP synthase F1 subunit gamma [K02115]
  atpH (K5I29_10320): ATP synthase F1 subunit delta [K02113]
  K5I29_12005: hypothetical protein [K02114]
  atpB (K5I29_10335): F0F1 ATP synthase subunit A [K02108]
  K5I29_10325: F0F1 ATP synthase subunit B [K02109]
  K5I29_10330: ATP synthase F0 subunit C [K02110]
  K5I29_13115: inorganic diphosphatase [K01507; EC 3.6.1.1]
  ppk1 (K5I29_04785): polyphosphate kinase 1 [K00937; EC 2.7.4.1]

Compounds on the reference map, across all species:
H2O; ATP; NAD+; NADH; Oxygen; ADP; Orthophosphate; Diphosphate; Succinate; H+; Fumarate; Triphosphate

Name of this pathway: Oxidative phosphorylation - Flavobacterium agricola
KEGG pathway fag00190
Class: Metabolism > Energy metabolism

Modules complete in this genome:
  Cytochrome c oxidase, prokaryotes (M00155)
  F-type ATPase, prokaryotes and chloroplasts (M00157)
